Pathway: Folate biosynthesis - Caenorhabditis briggsae (nematode)
KEGG pathway cbr00790
Organism: Caenorhabditis briggsae (nematode) (Eukaryotes > Animals > other Ecdysozoa > Nematodes)
Projected from a reference pathway through KEGG orthologs, so not all of it need apply to this organism.
Class: Metabolism > Metabolism of cofactors and vitamins

Molybdenum cofactor biosynthesis, GTP => molybdenum cofactor (module M00880, complete in this genome)
Step 1: GTP => (8S)-3',8-Cyclo-7,8-dihydroguanosine 5'-triphosphate. GTP + S-Adenosyl-L-methionine + Reduced acceptor <=> (8S)-3',8-Cyclo-7,8-dihydroguanosine 5'-triphosphate + 5'-Deoxyadenosine + L-Methionine + Acceptor (R09394, EC 4.1.99.22). Catalysed by GTP 3',8-cyclase / cyclic pyranopterin monophosphate synthase: CBG_16084.
Step 2: (8S)-3',8-Cyclo-7,8-dihydroguanosine 5'-triphosphate => Precursor Z. (8S)-3',8-Cyclo-7,8-dihydroguanosine 5'-triphosphate + H2O <=> Precursor Z + Diphosphate (R11372, EC 4.6.1.17). Catalysed by GTP 3',8-cyclase / cyclic pyranopterin monophosphate synthase: CBG_16084.
Step 3: Precursor Z => Molybdopterin. Precursor Z + 2 Thiocarboxy-[sulfur-carrier protein] <=> Molybdopterin + 2 Sulfur-carrier protein (R09395, EC 2.8.1.12). Catalysed by molybdopterin synthase catalytic subunit: CBG_20281.
Step 4: Molybdopterin => Adenylated molybdopterin. ATP + Molybdopterin <=> Diphosphate + Adenylated molybdopterin (R09726, EC 2.7.7.75). Catalysed by gephyrin: Cbr-moc-1 (CBG_01997).
Step 5: Adenylated molybdopterin => Molybdoenzyme molybdenum cofactor. Adenylated molybdopterin + Molybdate <=> Molybdoenzyme molybdenum cofactor + AMP + H2O (R09735, EC 2.10.1.1). Catalysed by gephyrin: Cbr-moc-1.

Tetrahydrobiopterin biosynthesis, GTP => BH4 (module M00842, partly present)
Step 1: GTP => Formamidopyrimidine nucleoside triphosphate. GTP + H2O <=> Formamidopyrimidine nucleoside triphosphate (R00428, EC 3.5.4.16). Catalysed by GTP cyclohydrolase IA: Cbr-cat-4 (CBG_09642).
Step 2: Formamidopyrimidine nucleoside triphosphate => 2,5-Diaminopyrimidine nucleoside triphosphate. Formamidopyrimidine nucleoside triphosphate + H2O <=> 2,5-Diaminopyrimidine nucleoside triphosphate + Formate (R05046, EC 3.5.4.16). Catalysed by GTP cyclohydrolase IA: Cbr-cat-4.
Step 3: 2,5-Diaminopyrimidine nucleoside triphosphate <=> 2,5-Diamino-6-(5'-triphosphoryl-3',4'-trihydroxy-2'-oxopentyl)-amino-4-oxopyrimidine (R05048, EC 3.5.4.16). Catalysed by GTP cyclohydrolase IA: Cbr-cat-4.
Step 4: 2,5-Diamino-6-(5'-triphosphoryl-3',4'-trihydroxy-2'-oxopentyl)-amino-4-oxopyrimidine => 7,8-Dihydroneopterin 3'-triphosphate. 7,8-Dihydroneopterin 3'-triphosphate + H2O <=> 2,5-Diamino-6-(5'-triphosphoryl-3',4'-trihydroxy-2'-oxopentyl)-amino-4-oxopyrimidine (R04639, EC 3.5.4.16). Catalysed by GTP cyclohydrolase IA: Cbr-cat-4.
Step 5: 7,8-Dihydroneopterin 3'-triphosphate => 6-Pyruvoyltetrahydropterin. 7,8-Dihydroneopterin 3'-triphosphate <=> 6-Pyruvoyltetrahydropterin + Triphosphate (R04286, EC 4.2.3.12). Catalysed by 6-pyruvoyltetrahydropterin/6-carboxytetrahydropterin synthase: Cbr-ptps-1 (CBG_22232).
Step 6: 6-Pyruvoyltetrahydropterin => Tetrahydrobiopterin. Reaction R08208. No gene is listed for this step.

Further reactions
Dihydrofolate <=> Tetrahydrofolate. Tetrahydrofolate + NAD+ <=> Dihydrofolate + NADH + H+ (R00936, EC 1.5.1.3). Catalysed by dihydrofolate reductase: CBG_12356.
Dihydrofolate <=> Tetrahydrofolate. Tetrahydrofolate + NADP+ <=> Dihydrofolate + NADPH + H+ (R00939, EC 1.5.1.3). Catalysed by dihydrofolate reductase: CBG_12356.
7,8-Dihydroneopterin 3'-triphosphate => 6-Carboxy-5,6,7,8-tetrahydropterin. 7,8-Dihydroneopterin 3'-triphosphate + H2O <=> 6-Carboxy-5,6,7,8-tetrahydropterin + Acetaldehyde + Triphosphate (R09959, EC 4.1.2.50). Catalysed by 6-pyruvoyltetrahydropterin/6-carboxytetrahydropterin synthase: Cbr-ptps-1.
Dihydrofolate <=> Folate. Dihydrofolate + NAD+ <=> Folate + NADH + H+ (R02235, EC 1.5.1.3). Catalysed by dihydrofolate reductase: CBG_12356.
Folate => Tetrahydrofolate. Tetrahydrofolate + 2 NAD+ <=> Folate + 2 NADH + 2 H+ (R00937, EC 1.5.1.3). Catalysed by dihydrofolate reductase: CBG_12356.
Folate => Tetrahydrofolate. Tetrahydrofolate + 2 NADP+ <=> Folate + 2 NADPH + 2 H+ (R00940, EC 1.5.1.3). Catalysed by dihydrofolate reductase: CBG_12356.
Dihydrofolate <=> Folate. Dihydrofolate + NADP+ <=> Folate + NADPH + H+ (R02236, EC 1.5.1.3). Catalysed by dihydrofolate reductase: CBG_12356.
6-Pyruvoyltetrahydropterin => 6-Lactoyl-5,6,7,8-tetrahydropterin. 6-Lactoyl-5,6,7,8-tetrahydropterin + NADP+ <=> 6-Pyruvoyltetrahydropterin + NADPH + H+ (R04285, EC 1.1.1.21). Catalysed by aldehyde reductase: CBG_20740.
Tetrahydrobiopterin => 4a-Hydroxytetrahydrobiopterin. L-Phenylalanine + Tetrahydrobiopterin + Oxygen <=> L-Tyrosine + 4a-Hydroxytetrahydrobiopterin (R07211, EC 1.14.16.1). Catalysed by phenylalanine-4-hydroxylase: Cbr-pah-1 (CBG_03166).
4a-Hydroxytetrahydrobiopterin => Dihydrobiopterin. 4a-Hydroxytetrahydrobiopterin <=> Dihydrobiopterin + H2O (R04734, EC 4.2.1.96). Catalysed by 4a-hydroxytetrahydrobiopterin dehydratase: Cbr-pcbd-1 (CBG_03930).
Dihydrobiopterin <=> Tetrahydrobiopterin. Dihydrobiopterin + NADH + H+ <=> Tetrahydrobiopterin + NAD+ (R01793, EC 1.5.1.34). Catalysed by dihydropteridine reductase: Cbr-qdpr-1 (CBG_07035).
Tetrahydrobiopterin => 4a-Hydroxytetrahydrobiopterin. L-Tyrosine + Tetrahydrobiopterin + Oxygen <=> 3,4-Dihydroxy-L-phenylalanine + 4a-Hydroxytetrahydrobiopterin (R07212, EC 1.14.16.2). Catalysed by tyrosine 3-monooxygenase: Cbr-cat-2 (CBG_07026).
Tetrahydrobiopterin => 4a-Hydroxytetrahydrobiopterin. L-Tryptophan + Tetrahydrobiopterin + Oxygen <=> 5-Hydroxy-L-tryptophan + 4a-Hydroxytetrahydrobiopterin (R07213, EC 1.14.16.4). Catalysed by tryptophan 5-monooxygenase: Cbr-tph-1 (CBG_12991).
Dihydrobiopterin <=> Tetrahydrobiopterin. Dihydrobiopterin + NADPH + H+ <=> Tetrahydrobiopterin + NADP+ (R01794, EC 1.5.1.34). Catalysed by dihydropteridine reductase: Cbr-qdpr-1.
7,8-Dihydrobiopterin => Tetrahydrobiopterin. Tetrahydrobiopterin + NADP+ <=> 7,8-Dihydrobiopterin + NADPH + H+ (R11765, EC 1.5.1.3). Catalysed by dihydrofolate reductase: CBG_12356.
6-(1'-Hydroxy-2'-oxopropyl)-tetrahydropterin => Tetrahydrobiopterin. Tetrahydrobiopterin + NADP+ <=> 6-(1'-Hydroxy-2'-oxopropyl)-tetrahydropterin + NADPH + H+ (R11764, EC 1.1.1.21). Catalysed by aldehyde reductase: CBG_20740.
Molybdoenzyme molybdenum cofactor => Thio-molybdenum cofactor. Molybdoenzyme molybdenum cofactor + L-Cysteine + Reduced acceptor + H+ <=> Thio-molybdenum cofactor + L-Alanine + H2O + Acceptor (R11583, EC 2.8.1.9). Catalysed by molybdenum cofactor sulfurtransferase: Cbr-mocs-1 (CBG_07703).

Modules complete in this genome
Molybdenum cofactor biosynthesis, GTP => molybdenum cofactor (M00880)
